Organism: Caldanaerobacter subterraneus sub tengcongensis MB4, genome GCF_000007085.1 (Clostridia); 9 of 10 orthologous groups of one pathway present.

- PyrB, Asparta (COG0540; Hte carbamoyltransferase, catalytic subunit): TTE_RS07325 (WP_011025782.1, 304 aa)
- AllB, Dihydroorotase (COG0044; EC 3.5.2.3): TTE_RS04005 (WP_011025228.1, 392 aa), TTE_RS07320 (WP_011025781.1, 431 aa)
- PyrD, Dihydroorotate dehydrogenase (COG0167; EC 1.3.5.2): TTE_RS07305 (WP_011025778.1, 301 aa)
- PyrE, Orotate phosphoribosyltransferase (COG0461; EC 2.4.2.10): TTE_RS07300 (WP_009611302.1, 190 aa)
- PyrF, Orotidine-5'-phosphate decarboxylase (COG0284; EC 4.1.1.23): TTE_RS07315 (WP_011025780.1, 316 aa)
- Adk, Adenylate kinase (COG0563; EC 2.7.4.3): TTE_RS10845 (WP_011026318.1, 221 aa)
- PyrH, Uridylate kinase (COG0528; EC 2.7.4.22): TTE_RS06720 (WP_009611037.1, 237 aa)
- Ndk, Nucleoside diphosphate kinase (COG0105; EC 2.7.4.6): TTE_RS03580 (WP_041587114.1, 136 aa)
- PyrG, CTP synthase (UTP-ammonia lyase) (COG0504; EC 6.3.4.2): TTE_RS12465 (WP_011026604.1, 537 aa)
Not found in this genome: PyrC (COG0418)

Pathway or system: Pyrimidine biosynthesis.
